Organism: Streptomyces pactum. Proteins placed by automatic annotation (unreviewed entries).

Sub-pathway: S-adenosyl-L-methionine from L-methionine
Step 1 of 1: methionine adenosyltransferase (EC 2.5.1.6). Genes: metK (B1H29_30240, A0A1S6JFR1)
  L-methionine + ATP + H2O = S-adenosyl-L-methionine + phosphate + diphosphate [RHEA:21080]

Pathway: S-adenosyl-L-methionine biosynthesis (amino-acid biosynthesis) in Streptomyces pactum.
